Pathway: Streptomycin biosynthesis - Kiritimatiella glycovorans
KEGG pathway vbl00521
Organism: Kiritimatiella glycovorans (Prokaryotes > Bacteria > Kiritimatiellota > Kiritimatiella)
The steps and any description are KEGG's general ones. This genome's genes are matched to them by orthology.
Class: Metabolism > Biosynthesis of other secondary metabolites

Streptomycin is an aminocyclitol-aminoglycoside antibiotic produced by Streptomyces griseus. Streptomycin consists of aminocyclitol (streptidine), 6-deoxyhexose (streptose), and N-methyl-L-glucosamine moieties, which are formed by independent biosynthetic pathways. All of the moieties are derived from D-glucose. The streptidine moiety is synthesized via myo-inositol, which is then oxidized at C-1 and transaminated to give scyllo-inosamine. After phosphorylation, the compound is transamidinated by arginine. The same procedure is repeated at the C-3 position. The streptose moiety is made from D-glucose via a dTDP-glucose pathway. The exact biosynthetic route for the N-methyl-L-glucosamine moiety is unknown, though the biosynthetic gene cluster have been proposed.

Reactions
- dTDP-glucose => dTDP-4-oxo-6-deoxy-D-glucose. dTDP-glucose <=> dTDP-4-oxo-6-deoxy-D-glucose + H2O (R06513, EC 4.2.1.46). Catalysed by dTDP-glucose 4,6-dehydratase: rfbB (L21SP4_02282).
- D-Glucose => D-Glucose 6-phosphate. ATP + D-Glucose <=> ADP + D-Glucose 6-phosphate (R00299, EC 2.7.1.2). Catalysed by glucokinase: L21SP4_00296, L21SP4_02182.

Compounds on the reference map, across all species
D-Glucose; D-Glucose 6-phosphate; D-Glucose 1-phosphate; myo-Inositol; Streptomycin; dTDP-4-dehydro-beta-L-rhamnose; 2,4,6/3,5-Pentahydroxycyclohexanone; dTDP-glucose; Streptidine 6-phosphate; Streptomycin 6-phosphate; 1-Amino-1-deoxy-scyllo-inositol; Dihydrostreptomycin 6-phosphate; 1-Amino-1-deoxy-scyllo-inositol 4-phosphate; 1-Guanidino-1-deoxy-scyllo-inositol 4-phosphate; 1D-1-Guanidino-3-amino-1,3-dideoxy-scyllo-inositol; dTDP-L-rhamnose; dTDP-L-dihydrostreptose; 1D-myo-Inositol 3-phosphate; 1-Guanidino-1-deoxy-scyllo-inositol; 1D-1-Guanidino-1-deoxy-3-dehydro-scyllo-inositol; O-(1->4)-alpha-L-Dihydrostreptosyl-streptidine 6-phosphate; NDP-N-methyl-L-glucosamine; N1-Amidinostreptamine 6-phosphate; dTDP-4-oxo-6-deoxy-D-glucose

Drugs
- Streptomycin (INN)
